Organism: Bifidobacterium breve 689b
Source: Bifidobacterium_breve_689b_PGDB PathoLogic 1.0 (computationally predicted pathway/genome database)

Reactions in order:
1. D-erythrose 4-phosphate + NAD+ + H2O => 4-phospho-D-erythronate + NADH + 2 H+ (EC 1.2.1.72)
   no enzyme is linked to this step in the database
2. 4-phospho-D-erythronate + NAD+ => H+ + (3R)-3-hydroxy-2-oxo-4 phosphooxybutanoate + NADH (EC 1.1.1.290)
   no enzyme is linked to this step in the database
3. (3R)-3-hydroxy-2-oxo-4 phosphooxybutanoate + L-glutamate <=> 4-phosphooxy-L-threonine + 2-oxoglutarate (EC 2.6.1.52)
   enzyme: Phosphoserine aminotransferase, encoded by serC (KFKCNJGC_01627)
4. 4-phosphooxy-L-threonine + NAD+ => 3-amino-1-hydroxyacetone 1-phosphate + CO2 + NADH (EC 1.1.1.262)
   no enzyme is linked to this step in the database
5. H+ + pyruvate + D-glyceraldehyde 3-phosphate => 1-deoxy-D-xylulose 5-phosphate + CO2 (EC 2.2.1.7)
   enzyme: 1-deoxy-D-xylulose-5-phosphate synthase, encoded by dxs (KFKCNJGC_00571)
6. 1-deoxy-D-xylulose 5-phosphate + 3-amino-1-hydroxyacetone 1-phosphate => H+ + pyridoxine 5'-phosphate + phosphate + 2 H2O (EC 2.6.99.2)
   no enzyme is linked to this step in the database
   follows step 4
7. dioxygen + pyridoxine 5'-phosphate => hydrogen peroxide + pyridoxal 5'-phosphate (EC 1.4.3.5)
   no enzyme is linked to this step in the database

Genes (2): serC, dxs

This is the pathway pyridoxal 5'-phosphate biosynthesis I

Identifier: PYRIDOXSYN-PWY
Synonyms: vitamin B6 biosynthesis; deoxyxylulose-dependent pyridoxal 5'-phosphate biosynthesis
Pathway class: Vitamin B6 Biosynthesis
Part of: superpathway of pyridoxal 5'-phosphate biosynthesis and salvage
Evidence: computational
